Organism: Gracilibacillus thailandensis. Proteins placed by automatic annotation (unreviewed entries).

Sub-pathway: 7,8-dihydroneopterin triphosphate from GTP
Step 1 of 1: GTP cyclohydrolase I (EC 3.5.4.16). Genes: folE2 (GH885_03240, A0A6N7QZM2)
  GTP + H2O = 7,8-dihydroneopterin 3'-triphosphate + formate + H(+) [RHEA:17473]

Pathway: 7,8-dihydroneopterin triphosphate biosynthesis (cofactor biosynthesis) in Gracilibacillus thailandensis.
